Organism: Oryza minuta

Inferred computationally, by protein orthology, from the curated rice pathway; names of forms and residue numbers follow that pathway's proteins.

Steps, following the curated links (steps without a link are placed after those that make their inputs):

(1) G3P from DHAP
Inputs: DHAP + H+ + NAD(P)H
Outputs: G3P + NAD(P)+
Takes place in: cytosol
Where:
  DHAP = glycerone phosphate(2-)
  G3P = sn-glycerol 3-phosphate(2-)

(2) DHAP from G3P
Inputs: G3P [chloroplast stroma] + NAD+ [chloroplast]
Outputs: DHAP [chloroplast] + NADH [chloroplast] + H+ [chloroplast]

(3) G3P from DHAP
Inputs: H+ [chloroplast] + NADH [chloroplast] + DHAP [chloroplast]
Outputs: G3P [chloroplast stroma] + NAD+ [chloroplast]
Catalysed by: Homologues of Glycerol-3-phosphate dehydrogenase [chloroplast stroma], glycerol-3-phosphate dehydrogenase [NAD(P)+] activity (EC 1.1.1.94)
Where:
  Homologues of Glycerol-3-phosphate dehydrogenase = any of MiLcomp136952_c0_seq8, MiLcomp136952_c0_seq7

(4) Synthesis of 1-acyl-sn-glycerol-3-phosphate
Inputs: G3P + acyl-CoA
Outputs: 1-acyl LPA + CoA-SH
Takes place in: cytosol
Catalysed by: MiLcomp131037_c0_seq1 [endoplasmic reticulum membrane], glycerol-3-phosphate O-acyltransferase activity (EC 2.3.1.15)
Where:
  1-acyl LPA = 1-acyl-sn-glycerol 3-phosphate
  CoA-SH = coenzyme A(4-)

(5) Synthesis of phosphatidic acid
Inputs: 1-acyl LPA + acyl-CoA
Outputs: PA + CoA-SH
Takes place in: cytosol
Catalysed by: MiLcomp141104_c0_seq1 [endoplasmic reticulum membrane], 1-acylglycerol-3-phosphate O-acyltransferase activity (EC 2.3.1.51)
Where:
  PA = phosphatidate(2-)
Next: step 6

(6) CDP-DAG synthesis
Inputs: CTP [cytosol] + PA [cytosol]
Outputs: CDP-DAG [endoplasmic reticulum membrane] + PPi [cytosol]
Catalysed by: Homologues of phosphatidate cytidylyltransferase [endoplasmic reticulum membrane], phosphatidate cytidylyltransferase activity (EC 2.7.7.41)
Where:
  CDP-DAG = CDP-diacylglycerol(2-)
  Homologues of phosphatidate cytidylyltransferase = any of MiLcomp135627_c0_seq1, MiLcomp114691_c0_seq1
Next: step 7

(7) Synthesis of phosphatidylserine
Inputs: L-Ser [cytosol] + CDP-DAG [endoplasmic reticulum membrane]
Outputs: CMP [cytosol] + PS [endoplasmic reticulum membrane]
Catalysed by: Homologues of CDP-DAG-serine O-phosphatidyltransferase [endoplasmic reticulum membrane], CDP-diacylglycerol-serine O-phosphatidyltransferase activity (EC 2.7.8.8)
Where:
  L-Ser = L-serine zwitterion
  CMP = cytidine 5'-monophosphate(2-)
  PS = 3-sn-phosphatidyl-L-serine
  Homologues of CDP-DAG-serine O-phosphatidyltransferase = any of MiLcomp114831_c0_seq1, MiLcomp139932_c1_seq4, MiLcomp139932_c1_seq2, MiLcomp139932_c1_seq3, MiLcomp139932_c1_seq5, MiLcomp2796169_c0_seq1, MiLcomp45979_c0_seq1, MiLcomp139932_c1_seq1

(8) Decarboxylation of phosphatidylserine
Inputs: PS [mitochondrial inner membrane]
Outputs: PE [mitochondrial inner membrane] + CO2 [mitochondrial matrix]
Catalysed by: Phosphatidylserine decarboxylase [mitochondrial inner membrane], phosphatidylserine decarboxylase activity (EC 4.1.1.65)
Where:
  PE = phosphatidylethanolamine zwitterion
  Phosphatidylserine decarboxylase = any of MiLcomp125532_c1_seq1, MiLcomp136943_c0_seq1

(9) Synthesis of 1-acyl-sn-glycerol-3-phosphate
Inputs: acyl-CoA [chloroplast stroma] + G3P [chloroplast stroma]
Outputs: 1-acyl-sn-glycerol-3-phosphate [chloroplast envelope] + CoA-SH [chloroplast stroma]
Catalysed by: Homologues of Glycerol-3-phosphate-O-acyltransferase [chloroplast stroma], glycerol-3-phosphate O-acyltransferase activity (EC 2.3.1.15)
Where:
  Homologues of Glycerol-3-phosphate-O-acyltransferase = any of MiLcomp141327_c0_seq1, MiLcomp141327_c0_seq2

(10) Synthesis of phosphatidic acid
Inputs: 1-acyl-sn-glycerol-3-phosphate [chloroplast envelope] + acyl-CoA [chloroplast stroma]
Outputs: PA [chloroplast envelope] + CoA-SH [chloroplast stroma]
Catalysed by: Homologues of 1-acylglycerol-3-phosphate acyltransferase [chloroplast envelope], 1-acylglycerol-3-phosphate O-acyltransferase activity (EC 2.3.1.51)
Where:
  Homologues of 1-acylglycerol-3-phosphate acyltransferase = any of MiLcomp125264_c0_seq1, MiLcomp125264_c0_seq2, MiLcomp125264_c0_seq3, MiLcomp125264_c0_seq4

(11) DHAP from G3P
Inputs: G3P + NAD(P)+
Outputs: DHAP + H+ + NAD(P)H
Takes place in: cytosol
Catalysed by: Glycerol-3-phosphate dehydrogenase, glycerol-3-phosphate dehydrogenase [NAD(P)+] activity (EC 1.1.1.94)
Where:
  Glycerol-3-phosphate dehydrogenase = any of Homologues of Glycerol-3-phosphate dehydrogenase, MiLcomp140751_c0_seq1

Participating genes (29): MiLcomp114691_c0_seq1, MiLcomp114831_c0_seq1, MiLcomp125264_c0_seq1, MiLcomp125264_c0_seq2, MiLcomp125264_c0_seq3, MiLcomp125264_c0_seq4, MiLcomp125532_c1_seq1, MiLcomp131037_c0_seq1, MiLcomp135627_c0_seq1, MiLcomp136943_c0_seq1, MiLcomp136952_c0_seq7, MiLcomp136952_c0_seq8, MiLcomp137723_c0_seq1, MiLcomp137723_c0_seq2, MiLcomp137723_c0_seq3, MiLcomp137723_c0_seq4, MiLcomp137723_c0_seq5, MiLcomp137723_c0_seq6, MiLcomp139932_c1_seq1, MiLcomp139932_c1_seq2, MiLcomp139932_c1_seq3, MiLcomp139932_c1_seq4, MiLcomp139932_c1_seq5, MiLcomp140751_c0_seq1, MiLcomp141104_c0_seq1, MiLcomp141327_c0_seq1, MiLcomp141327_c0_seq2, MiLcomp2796169_c0_seq1, MiLcomp45979_c0_seq1

Pathway: Phospholipid biosynthesis I
Plant Reactome R-OMI-1119402; GO: phospholipid biosynthetic process (GO:0008654)

Parent pathway: Fatty acid and lipid metabolism